A KEGG organism pathway
Organism: Pseudorhizobium flavum (Prokaryotes > Bacteria > Alphaproteobacteria > Pseudorhizobium)
Derived from the reference map by orthology, which does not show that the pathway is active here.
Only part of this genome's gene assignments is listed here.

Reactions
  Geranylgeranyl diphosphate => Prephytoene diphosphate. 2 Geranylgeranyl diphosphate <=> Diphosphate + Prephytoene diphosphate (R02065, EC 2.5.1.32). Catalysed by 15-cis-phytoene synthase: RFYW14_01645.
  Prephytoene diphosphate => 15-cis-Phytoene. Prephytoene diphosphate <=> Diphosphate + 15-cis-Phytoene (R04218, EC 2.5.1.32). Catalysed by 15-cis-phytoene synthase: RFYW14_01645.
  Prephytoene diphosphate => 15-cis-Phytoene. Prephytoene diphosphate <=> all-trans-Phytoene + Diphosphate (R07270, EC 2.5.1.32). Catalysed by 15-cis-phytoene synthase: RFYW14_01645.

This pathway is Carotenoid biosynthesis - Pseudorhizobium flavum.
KEGG pathway rfv00906
Class: Metabolism > Metabolism of terpenoids and polyketides
